EMBL GEMs Propionispira raffinosivorans DSM 20765: Glycolysis
Organism: Propionispira raffinosivorans DSM 20765
3 reactions and 2 genes.
The model file names no subsystems; reactions are grouped by the subsystem or pathway that their identifiers have in BiGG, VMH, KEGG or MetaCyc, so a group may be only a fragment of its pathway.

reaction | equation | compartment | EC | gene rule | PMID
2DHGLCK: Dehydrogluconokinase | ATP + 2 H+ + 2-Dehydro-D-gluconate -> ADP + 6-Phospho-2-dehydro-D-gluconate | cytosol | 2.7.1.13 | WP_019552008.1 | -
PGLCNDH: Phosphogluconate 2 dehydrogenase | NADPH + 6-Phospho-2-dehydro-D-gluconate <-> 6-Phospho-D-gluconate + 2 H+ + NADP+ | cytosol | 1.1.1.43 | WP_019554836.1 | -
GADktpp | FAD [cytosol] + D-Gluconate [periplasm] <-> FADH2 [cytosol] + 2-Dehydro-D-gluconate [periplasm] | several | 1.1.99.3 | - | -